Fatty acid biosynthesis in Desmonostoc muscorum LEGE 12446

Class: Lipid metabolism. Proteins placed by automatic annotation (unreviewed entries).

Member: 3-oxoacyl-[acyl-carrier-protein] reductase (EC 1.1.1.100). Genes: fabG (IQ276_15155, A0A8J7ADZ6)
  a (3R)-hydroxyacyl-[ACP] + NADP(+) = a 3-oxoacyl-[ACP] + NADPH + H(+) [RHEA:17397]
Member: beta-ketoacyl-[acyl-carrier-protein] synthase I (EC 2.3.1.41); beta-ketoacyl-[acyl-carrier-protein] synthase II (EC 2.3.1.179). Genes: fabF (IQ276_37255, A0A8J7A7T8)
  a fatty acyl-[ACP] + malonyl-[ACP] + H(+) = a 3-oxoacyl-[ACP] + holo-[ACP] + CO2 [RHEA:22836]
  (9Z)-hexadecenoyl-[ACP] + malonyl-[ACP] + H(+) = 3-oxo-(11Z)-octadecenoyl-[ACP] + holo-[ACP] + CO2 [RHEA:55040]
Other members. Genes: accB (IQ276_35390, A0A8J6ZXV9), acpP (IQ276_13320, A0A8J7D0M6), acpP (IQ276_37485, A0A8J7D474)
